Enzyme classification > EC_6 ligases > EC_6.2 ligase forming carbon-sulfur bond
Dioscorea dumetorum, MapMan bin assignment (PLAZA 5.0)

Identifier: 50.6.2
Parent bin: Enzyme classification > EC_6 ligases

Genes assigned to this bin (3):
- DDU314G0003
- DDU797G0004
- DDU801G0323
